Vesicle trafficking > post-Golgi trafficking > target membrane fusion > regulation > regulatory protein (VPS45)
Asparagus officinalis, MapMan bin assignment (PLAZA 5.0)

Identifier: 22.3.5.2.1
Parent bin: Vesicle trafficking > post-Golgi trafficking > target membrane fusion > regulation

Genes assigned to this bin (1):
- evm.TU.AsparagusV1_06.581.V1.1
